# Non-homologous end-joining - Paenibacillus sonchi
KEGG pathway pson03450
Organism: Paenibacillus sonchi (Prokaryotes > Bacteria > Bacilli > Paenibacillus)
Genes are placed on KEGG's reference pathway by orthology. The organism may not use every step.
Class: Genetic Information Processing > Replication and repair

Genes
- JI735_14360: Ku protein [K10979]
- ligD (JI735_14345): non-homologous end-joining DNA ligase [K01971; EC 6.5.1.1]
- JI735_14355: DNA ligase [K01971; EC 6.5.1.1]
